# RNA biosynthesis > transcriptional regulation > bZIP  transcription factor superfamily > transcription factor (DOG)

Organism: Brassica oleracea
Source: MapMan bin assignment (PLAZA 5.0)

Genes assigned to this bin (9):
- BolC1t01239H
- BolC1t01242H
- BolC3t20410H
- BolC5t29559H
- BolC5t33918H
- BolC7t43454H
- BolC7t45493H
- BolC8t52455H
- BolC9t55681H

Identifier: 15.5.4.2
Parent bin: RNA biosynthesis > transcriptional regulation > bZIP  transcription factor superfamily
